AGORA2 Enterococcus faecalis ERR2221315: Vitamin B2 metabolism
Organism: Enterococcus faecalis ERR2221315
5 reactions and 5 genes.

1. Ferroxidase (FERO), EC 1.16.3.1
   4 Fe2+ + 4 H+ + O2 => 4 Fe3+ + 2 H2O  (cytosol)
   Genes: ERR2221315.contigs.RAST.CDS.1659

2. GTP diphosphokinase (GTPDPK), EC 2.7.6.5
   ATP + GTP => AMP + Guanosine 3-diphosphate 5-triphosphate + H+  (cytosol)
   Genes: ERR2221315.contigs.RAST.CDS.2474 or ERR2221315.contigs.RAST.CDS.1355

3. 5-Nucleotidase (dTMP) (NTD5_a), EC 3.1.3.35, 3.1.3.5, 3.1.3.89
   H2O + NMN => phosphate + N-Ribosylnicotinamide  (cytosol)
   Genes: ERR2221315.contigs.RAST.CDS.963

4. Riboflavin Kinase (RBFK), EC 2.7.1.26
   ATP + Riboflavin => ADP + FMN + H+  (cytosol)
   Genes: ERR2221315.contigs.RAST.CDS.1981 and ERR2221315.contigs.RAST.CDS.1981

5. FMN Adenylyltransferase (FMNAT), EC 2.7.7.2
   ATP + FMN + H+ => FAD + Diphosphate  (cytosol)
   Genes: ERR2221315.contigs.RAST.CDS.1981 and ERR2221315.contigs.RAST.CDS.1981